Metabolism of xenobiotics by cytochrome P450 in Kosakonia radicincitans
Subsystem of 283686.18 (emmamglass/ProbioticsAndWomensHealth), a genome-scale metabolic model of Kosakonia radicincitans. It holds 24 reactions and 28 genes.
The model file names no subsystems; reactions are grouped by the subsystem or pathway that their identifiers have in BiGG, VMH, KEGG or MetaCyc, so a group may be only a fragment of its pathway.
The model names genes by KEGG entries, such as mme:Marme_2978. These are probably homologs, not this organism's own genes.

reaction | equation | compartment | EC | gene rule | PMID
rxn16246_c: glutathione-S-transferase | GSH + 2,3-Epoxyaflatoxin B1 ⇌ Aflatoxin B1exo-8,9-epoxide-GSH | cytosol | 2.5.1.18 | mme:Marme_2978 or noh:G5V57_32405 or krd:A3780_07375 or krd:A3780_00190 or rbd:ALSL_1589 or krd:A3780_16000 or krd:A3780_19015 or reh:H16_B0522 or krd:A3780_07445 or non:NOS3756_01140 or thi:THI_2919 or palh:B1H58_06770 or sjp:SJA_C1-19860 or krd:A3780_09855 or reh:H16_B0464 or thk:CCZ27_17720 | -
rxn04895_c: 1,1-Dichloroethylene-Epoxide:Glutathione S-(Chloroepoxyethyl)Transferase [2-(S-Glutathionyl)Acetyl-Chloride-Forming] | 2,2-Dichlorooxirane + GSH ⇌ 2-(S-Glutathionyl)acetyl chloride + Cl- + H+ | cytosol | 2.5.1.18 | mme:Marme_2978 or noh:G5V57_32405 or krd:A3780_07375 or krd:A3780_00190 or rbd:ALSL_1589 or krd:A3780_16000 or krd:A3780_19015 or reh:H16_B0522 or krd:A3780_07445 or non:NOS3756_01140 or thi:THI_2919 or palh:B1H58_06770 or sjp:SJA_C1-19860 or krd:A3780_09855 or reh:H16_B0464 or thk:CCZ27_17720 | -
rxn04903_c: Trichloroethene:Glutathione S-(1,2-Dichlorovinyl)Transferase | TCE + GSH ⇌ DCVG + H+ + Cl- | cytosol | 2.5.1.18 | mme:Marme_2978 or noh:G5V57_32405 or krd:A3780_07375 or krd:A3780_00190 or rbd:ALSL_1589 or krd:A3780_16000 or krd:A3780_19015 or reh:H16_B0522 or krd:A3780_07445 or non:NOS3756_01140 or thi:THI_2919 or palh:B1H58_06770 or sjp:SJA_C1-19860 or krd:A3780_09855 or reh:H16_B0464 or thk:CCZ27_17720 | -
rxn07181_c: 2-(S-Glutathionyl)Acetyl-Chloride:Glutathione 2-(S-Glutathionyl)Acetyltransferase | GSH + 2-(S-Glutathionyl)acetyl chloride ⇌ 2-(S-Glutathionyl)acetyl glutathione + H+ + Cl- | cytosol | 2.5.1.18 | mme:Marme_2978 or noh:G5V57_32405 or krd:A3780_07375 or krd:A3780_00190 or rbd:ALSL_1589 or krd:A3780_16000 or krd:A3780_19015 or reh:H16_B0522 or krd:A3780_07445 or non:NOS3756_01140 or thi:THI_2919 or palh:B1H58_06770 or sjp:SJA_C1-19860 or krd:A3780_09855 or reh:H16_B0464 or thk:CCZ27_17720 | -
rxn04896_c: Chloroacetyl-Chloride:Glutathione S-Chloroacetyltransferase | Chloroacetyl chloride + GSH ⇌ S-(2-Chloroacetyl)glutathione + H+ + Cl- | cytosol | 2.5.1.18 | mme:Marme_2978 or noh:G5V57_32405 or krd:A3780_07375 or krd:A3780_00190 or rbd:ALSL_1589 or krd:A3780_16000 or krd:A3780_19015 or reh:H16_B0522 or krd:A3780_07445 or non:NOS3756_01140 or thi:THI_2919 or palh:B1H58_06770 or sjp:SJA_C1-19860 or krd:A3780_09855 or reh:H16_B0464 or thk:CCZ27_17720 | -
rxn04832_c: 1-Nitro-5-Hydroxy-6-Glutathionyl-5,6-Dihydronaphthalene Glutathione-Lyase (Epoxide-Forming) | 1-Nitronaphthalene-5,6-oxide + GSH ⇌ 1-Nitro-5-hydroxy-6-glutathionyl-5,6-dihydronaphthalene | cytosol | 2.5.1.18 | mme:Marme_2978 or noh:G5V57_32405 or krd:A3780_07375 or krd:A3780_00190 or rbd:ALSL_1589 or krd:A3780_16000 or krd:A3780_19015 or reh:H16_B0522 or krd:A3780_07445 or non:NOS3756_01140 or thi:THI_2919 or palh:B1H58_06770 or sjp:SJA_C1-19860 or krd:A3780_09855 or reh:H16_B0464 or thk:CCZ27_17720 | -
rxn04830_c: 1-Nitro-7-Hydroxy-8-Glutathionyl-7,8-Dihydronaphthalene Glutathione-Lyase (Epoxide-Forming) | 1-Nitronaphthalene-7,8-oxide + GSH ⇌ 1-Nitro-7-hydroxy-8-glutathionyl-7,8-dihydronaphthalene | cytosol | 2.5.1.18 | mme:Marme_2978 or noh:G5V57_32405 or krd:A3780_07375 or krd:A3780_00190 or rbd:ALSL_1589 or krd:A3780_16000 or krd:A3780_19015 or reh:H16_B0522 or krd:A3780_07445 or non:NOS3756_01140 or thi:THI_2919 or palh:B1H58_06770 or sjp:SJA_C1-19860 or krd:A3780_09855 or reh:H16_B0464 or thk:CCZ27_17720 | -
rxn04873_c: 2,3-Dihydro-2-S-Glutathionyl-3-Hydroxy Bromobenzene Glutathione-Lyase (Epoxide-Forming) | Bromobenzene-2,3-oxide + GSH ⇌ 2,3-Dihydro-2-S-glutathionyl-3-hydroxy bromobenzene | cytosol | 2.5.1.18 | mme:Marme_2978 or noh:G5V57_32405 or krd:A3780_07375 or krd:A3780_00190 or rbd:ALSL_1589 or krd:A3780_16000 or krd:A3780_19015 or reh:H16_B0522 or krd:A3780_07445 or non:NOS3756_01140 or thi:THI_2919 or palh:B1H58_06770 or sjp:SJA_C1-19860 or krd:A3780_09855 or reh:H16_B0464 or thk:CCZ27_17720 | -
rxn15652_c: 7,8-dihydro-7-hydroxy-8-S-glutathionyl-benzo[a]pyrene hydrolase | Benzo[a]pyrene-cis-7,8-dihydrodiol + GSH ⇌ 7,8-Dihydro-7-hydroxy-8-S-glutathionyl-benzo[a]pyrene + H2O | cytosol | 2.5.1.18 | mme:Marme_2978 or noh:G5V57_32405 or krd:A3780_07375 or krd:A3780_00190 or rbd:ALSL_1589 or krd:A3780_16000 or krd:A3780_19015 or reh:H16_B0522 or krd:A3780_07445 or non:NOS3756_01140 or thi:THI_2919 or palh:B1H58_06770 or sjp:SJA_C1-19860 or krd:A3780_09855 or reh:H16_B0464 or thk:CCZ27_17720 | -
rxn04811_c: (1S)-Hydroxy-(2S)-Glutathionyl-1,2-Dihydronaphthalene Glutathione-Lyase (Epoxide-Forming) | (1S,2R)-Naphthalene epoxide + GSH ⇌ (1S)-Hydroxy-(2S)-glutathionyl-1,2-dihydronaphthalene | cytosol | 2.5.1.18 | mme:Marme_2978 or noh:G5V57_32405 or krd:A3780_07375 or krd:A3780_00190 or rbd:ALSL_1589 or krd:A3780_16000 or krd:A3780_19015 or reh:H16_B0522 or krd:A3780_07445 or non:NOS3756_01140 or thi:THI_2919 or palh:B1H58_06770 or sjp:SJA_C1-19860 or krd:A3780_09855 or reh:H16_B0464 or thk:CCZ27_17720 | -
rxn04894_c: S-(2,2-Dichloro-1-Hydroxy)Ethyl-Glutathione 2,2-Dichloroacetaldehyde-Lyase (Glutathione-Forming) | 2,2-Dichloroacetaldehyde + GSH ⇌ S-(2,2-Dichloro-1-hydroxy)ethyl glutathione | cytosol | 2.5.1.18 | mme:Marme_2978 or noh:G5V57_32405 or krd:A3780_07375 or krd:A3780_00190 or rbd:ALSL_1589 or krd:A3780_16000 or krd:A3780_19015 or reh:H16_B0522 or krd:A3780_07445 or non:NOS3756_01140 or thi:THI_2919 or palh:B1H58_06770 or sjp:SJA_C1-19860 or krd:A3780_09855 or reh:H16_B0464 or thk:CCZ27_17720 | -
rxn04886_c: 4,5-Dihydro-4-Hydroxy-5-S-Glutathionyl-Benzo[A]Pyrene Glutathione-Lyase (Epoxide-Forming) | Benzo[a]pyrene-4,5-oxide + GSH ⇌ 4,5-Dihydro-4-hydroxy-5-S-glutathionyl-benzo[a]pyrene | cytosol | 2.5.1.18 | mme:Marme_2978 or noh:G5V57_32405 or krd:A3780_07375 or krd:A3780_00190 or rbd:ALSL_1589 or krd:A3780_16000 or krd:A3780_19015 or reh:H16_B0522 or krd:A3780_07445 or non:NOS3756_01140 or thi:THI_2919 or palh:B1H58_06770 or sjp:SJA_C1-19860 or krd:A3780_09855 or reh:H16_B0464 or thk:CCZ27_17720 | -
rxn31883_c: 2-Bromoacetaldehyde:Glutathione S-(Formylmethyl)Transferase | 2-Bromoacetaldehyde + GSH ⇌ HBr + S-(Formylmethyl)glutathione + H+ | cytosol | 2.5.1.18 | mme:Marme_2978 or noh:G5V57_32405 or krd:A3780_07375 or krd:A3780_00190 or rbd:ALSL_1589 or krd:A3780_16000 or krd:A3780_19015 or reh:H16_B0522 or krd:A3780_07445 or non:NOS3756_01140 or thi:THI_2919 or palh:B1H58_06770 or sjp:SJA_C1-19860 or krd:A3780_09855 or reh:H16_B0464 or thk:CCZ27_17720 | -
rxn32152_c: 1,2-Dibromoethane:Glutathione Ethylenetransferase | 1,2-Dibromoethane + GSH ⇌ Glutathione episulfonium ion + H+ + 2 HBr | cytosol | 2.5.1.18 | mme:Marme_2978 or noh:G5V57_32405 or krd:A3780_07375 or krd:A3780_00190 or rbd:ALSL_1589 or krd:A3780_16000 or krd:A3780_19015 or reh:H16_B0522 or krd:A3780_07445 or non:NOS3756_01140 or thi:THI_2919 or palh:B1H58_06770 or sjp:SJA_C1-19860 or krd:A3780_09855 or reh:H16_B0464 or thk:CCZ27_17720 | -
rxn04810_c: (1R)-Glutathionyl-(2R)-Hydroxy-1,2-Dihydronaphthalene Glutathione-Lyase (Epoxide-Forming) | GSH + (1S,2R)-Naphthalene epoxide ⇌ (1R)-Glutathionyl-(2R)-hydroxy-1,2-dihydronaphthalene | cytosol | 2.5.1.18 | mme:Marme_2978 or noh:G5V57_32405 or krd:A3780_07375 or krd:A3780_00190 or rbd:ALSL_1589 or krd:A3780_16000 or krd:A3780_19015 or reh:H16_B0522 or krd:A3780_07445 or non:NOS3756_01140 or thi:THI_2919 or palh:B1H58_06770 or sjp:SJA_C1-19860 or krd:A3780_09855 or reh:H16_B0464 or thk:CCZ27_17720 | -
rxn04872_c: 3,4-Dihydro-3-Hydroxy-4-S-Glutathionyl Bromobenzene Glutathione-Lyase (Epoxide-Forming) | Bromobenzene-3,4-oxide + GSH ⇌ 3,4-Dihydro-3-hydroxy-4-S-glutathionyl bromobenzene | cytosol | 2.5.1.18 | mme:Marme_2978 or noh:G5V57_32405 or krd:A3780_07375 or krd:A3780_00190 or rbd:ALSL_1589 or krd:A3780_16000 or krd:A3780_19015 or reh:H16_B0522 or krd:A3780_07445 or non:NOS3756_01140 or thi:THI_2919 or palh:B1H58_06770 or sjp:SJA_C1-19860 or krd:A3780_09855 or reh:H16_B0464 or thk:CCZ27_17720 | -
rxn04833_c: 1-Nitro-5-Glutathionyl-6-Hydroxy-5,6-Dihydronaphthalene Glutathione-Lyase (Epoxide-Forming) | GSH + 1-Nitronaphthalene-5,6-oxide ⇌ 1-Nitro-5-glutathionyl-6-hydroxy-5,6-dihydronaphthalene | cytosol | 2.5.1.18 | mme:Marme_2978 or noh:G5V57_32405 or krd:A3780_07375 or krd:A3780_00190 or rbd:ALSL_1589 or krd:A3780_16000 or krd:A3780_19015 or reh:H16_B0522 or krd:A3780_07445 or non:NOS3756_01140 or thi:THI_2919 or palh:B1H58_06770 or sjp:SJA_C1-19860 or krd:A3780_09855 or reh:H16_B0464 or thk:CCZ27_17720 | -
rxn04809_c: (1R)-Hydroxy-(2R)-Glutathionyl-1,2-Dihydronaphthalene Glutathione-Lyase (Epoxide-Forming) | (1R,2S)-Naphthalene epoxide + GSH ⇌ (1R)-Hydroxy-(2R)-glutathionyl-1,2-dihydronaphthalene | cytosol | 2.5.1.18 | mme:Marme_2978 or noh:G5V57_32405 or krd:A3780_07375 or krd:A3780_00190 or rbd:ALSL_1589 or krd:A3780_16000 or krd:A3780_19015 or reh:H16_B0522 or krd:A3780_07445 or non:NOS3756_01140 or thi:THI_2919 or palh:B1H58_06770 or sjp:SJA_C1-19860 or krd:A3780_09855 or reh:H16_B0464 or thk:CCZ27_17720 | -
rxn04831_c: 1-Nitro-7-Glutathionyl-8-Hydroxy-7,8-Dihydronaphthalene Glutathione-Lyase (Epoxide-Forming) | GSH + 1-Nitronaphthalene-7,8-oxide ⇌ 1-Nitro-7-glutathionyl-8-hydroxy-7,8-dihydronaphthalene | cytosol | 2.5.1.18 | mme:Marme_2978 or noh:G5V57_32405 or krd:A3780_07375 or krd:A3780_00190 or rbd:ALSL_1589 or krd:A3780_16000 or krd:A3780_19015 or reh:H16_B0522 or krd:A3780_07445 or non:NOS3756_01140 or thi:THI_2919 or palh:B1H58_06770 or sjp:SJA_C1-19860 or krd:A3780_09855 or reh:H16_B0464 or thk:CCZ27_17720 | -
rxn32682_c: Trichloroethanol:NAD+ oxidoreductase | Chloral hydrate + NADH + H+ ⇌ Trichloroethanol + H2O + NAD | cytosol | 1.1.1.1 | rle:pRL100135 or kor:AWR26_12845 or scl:sce0475 or kor:AWR26_11015 or kor:AWR26_12230 or reh:H16_B1699 or pek:FFJ24_001340 or reh:H16_B0517 or gfl:GRFL_0151 or hya:HY04AAS1_1631 or krd:A3780_25090 | -
rxn16252_c: R09415 | 6-[2,3-Dihydroxy-1-(hydroxymethyl)propyl]-1,2-dihydro-7-hydroxy-9-methoxy-cyclopenta[c][1]benzopyran-3,4-dione → 2 H+ + alpha-(1,2-Dihydroxyethyl)-1,2,3,4-tetrahydro-7-hydroxy-9-methoxy-3,4-dioxocyclopenta[c][1]benzopyran-6-acetaldehyde | cytosol | - | mbj:KQ51_00727 | -
rxn16250_c: R09413 | alpha-(1,2-Dihydroxyethyl)-1,2,3,4-tetrahydro-7-hydroxy-9-methoxy-3,4-dioxocyclopenta[c][1]benzopyran-6-acetaldehyde → 2 H+ + Aflatoxin B1 dialdehyde | cytosol | - | mbj:KQ51_00727 | -
rxn16251_c: R09414 | 6-[2,3-Dihydroxy-1-(hydroxymethyl)propyl]-1,2-dihydro-7-hydroxy-9-methoxy-cyclopenta[c][1]benzopyran-3,4-dione → 2 H+ + 1,2,3,4-Tetrahydro-alpha,7-dihydroxy-beta-(hydroxymethyl)-9-methoxy-3,4-dioxocyclopenta[c][1]benzopyran-6-propanal | cytosol | - | mbj:KQ51_00727 | -
rxn16249_c: R09412 | 1,2,3,4-Tetrahydro-alpha,7-dihydroxy-beta-(hydroxymethyl)-9-methoxy-3,4-dioxocyclopenta[c][1]benzopyran-6-propanal → Aflatoxin B1 dialdehyde + 2 H+ | cytosol | - | mbj:KQ51_00727 | -